Spermidine biosynthesis in Moorella mulderi DSM 14980

Class: Amine and polyamine biosynthesis. Proteins placed by automatic annotation (unreviewed entries).

Sub-pathway: spermidine from putrescine
Step 1 of 1: spermidine synthase (EC 2.5.1.16). Genes: speE (MOMUL_24740, A0A151AUC2)
  S-adenosyl 3-(methylsulfanyl)propylamine + putrescine = S-methyl-5'-thioadenosine + spermidine + H(+) [RHEA:12721]
